MapMan bin: Cellular respiration > oxidative phosphorylation > cytochrome c oxidase complex > core components > component COX5c
Species: Setaria italica
Database: MapMan bin assignment (PLAZA 5.0)
Identifier: 2.4.5.1.5
Parent bin: Cellular respiration > oxidative phosphorylation > cytochrome c oxidase complex > core components

Genes assigned to this bin (2):
- Seita.3G335300
- Seita.5G120900
